A KEGG organism pathway
Organism: Mycoplasma mycoides subsp. mycoides izsam_mm5713 (Prokaryotes > Bacteria > Mycoplasmatota > Mycoplasma)
The steps and any description are KEGG's general ones. This genome's genes are matched to them by orthology.

Reaction sequence 1
1) Pyruvate + Thiamin diphosphate => 2-(alpha-Hydroxyethyl)thiamine diphosphate. Pyruvate + Thiamin diphosphate <=> 2-(alpha-Hydroxyethyl)thiamine diphosphate + CO2 (R00014, EC 1.2.4.1). Catalysed by pyruvate dehydrogenase E1 component subunit alpha: pdhA (mycmycITA_00292); pyruvate dehydrogenase E1 component subunit beta: pdhB (mycmycITA_00293).
2) 2-(alpha-Hydroxyethyl)thiamine diphosphate + Enzyme N6-(lipoyl)lysine <=> [Dihydrolipoyllysine-residue acetyltransferase] S-acetyldihydrolipoyllysine + Thiamin diphosphate (R03270, EC 1.2.4.1). Catalysed by pyruvate dehydrogenase E1 component subunit alpha: pdhA; pyruvate dehydrogenase E1 component subunit beta: pdhB.
3) [Dihydrolipoyllysine-residue acetyltransferase] S-acetyldihydrolipoyllysine <=> Acetyl-CoA + Enzyme N6-(dihydrolipoyl)lysine. Acetyl-CoA + Enzyme N6-(dihydrolipoyl)lysine <=> CoA + [Dihydrolipoyllysine-residue acetyltransferase] S-acetyldihydrolipoyllysine (R02569, EC 2.3.1.12). Catalysed by pyruvate dehydrogenase E2 component (dihydrolipoyllysine-residue acetyltransferase): pdhC (mycmycITA_00294).
* Alternative to steps 1-3: Pyruvate => Acetyl-CoA. Pyruvate + CoA + NAD+ <=> Acetyl-CoA + CO2 + NADH + H+ (R00209, EC 1.2.1.104). Catalysed by pyruvate dehydrogenase E1 component subunit alpha: pdhA; pyruvate dehydrogenase E1 component subunit beta: pdhB; dihydrolipoyl dehydrogenase: trxB_1 (mycmycITA_00578), mycmycITA_00295; pyruvate dehydrogenase E2 component (dihydrolipoyllysine-residue acetyltransferase): pdhC.
4) Enzyme N6-(dihydrolipoyl)lysine <=> Enzyme N6-(lipoyl)lysine. Enzyme N6-(dihydrolipoyl)lysine + NAD+ <=> Enzyme N6-(lipoyl)lysine + NADH + H+ (R07618, EC 1.8.1.4). Catalysed by dihydrolipoyl dehydrogenase: trxB_1, mycmycITA_00295.

This pathway is Citrate cycle (TCA cycle) - Mycoplasma mycoides subsp. mycoides izsam_mm5713.
KEGG pathway mmyi00020
Class: Metabolism > Carbohydrate metabolism

Modules complete in this genome
* Pyruvate oxidation, pyruvate => acetyl-CoA (M00307)
